# ABC transporters - Chryseobacterium bernardetii
KEGG pathway cben02010
Organism: Chryseobacterium bernardetii (Prokaryotes > Bacteria > Bacteroidota > Chryseobacterium)
The steps and any description are KEGG's general ones. This genome's genes are matched to them by orthology.
Class: Environmental Information Processing > Membrane transport

Interactions and regulation (reference wiring, genes placed by orthology):
  Key: -> activation, -| inhibition, => induced expression, =| repressed expression, --- binding, -+- dissociation, ..> indirect effect, -/- lost interaction, ... state change.
  Lipopolysaccharide is linked to the complex of EG339_07325 [wzt] + EG339_07330 [wzm] (relation type not given)
  Lipoprotein is linked to the complex of EG339_16810 [lolD] + EG339_09390 [lolC_E_F]/EG339_23240 [lolC_E_F] (relation type not given)
  Lipopolysaccharide is linked to the complex of lptB/EG339_22910 [lptB] + EG339_06875 [lptG] + EG339_17345 [lptF] (relation type not given)
  D-Methionine is linked to the complex of EG339_22185 [metN] + metI + EG339_22195 [metQ] (relation type not given)
  Phospholipid is linked to the complex of EG339_04535 [mlaF]/EG339_17010 [mlaF] + EG339_04530 [mlaE]/EG339_17015 [mlaE] + EG339_04450 [mlaD]/EG339_17005 [mlaD] (relation type not given)

Genes:
  EG339_04450: MCE family protein [K02067]
  EG339_17005: MCE family protein [K02067]
  EG339_04530: ABC transporter permease [K02066]
  EG339_17015: ABC transporter permease [K02066]
  EG339_04535: ATP-binding cassette domain-containing protein [K02065]
  EG339_17010: ATP-binding cassette domain-containing protein [K02065]
  EG339_22195: MetQ/NlpA family lipoprotein [K02073]
  metI (EG339_22190): D-methionine ABC transporter permease MetI [K02072]
  EG339_22185: ATP-binding cassette domain-containing protein [K02071]
  EG339_07330: ABC transporter permease [K09690]
  EG339_07325: ATP-binding cassette domain-containing protein [K09691; EC 7.5.2.14]
  EG339_09390: ABC transporter permease [K09808]
  EG339_23240: ABC transporter permease [K09808]
  EG339_16810: ABC transporter ATP-binding protein [K09810; EC 7.6.2.-]
  EG339_17345: YjgP/YjgQ family permease [K07091]
  EG339_06875: YjgP/YjgQ family permease [K11720]
  EG339_22910: ATP-binding cassette domain-containing protein [K06861; EC 7.5.2.5]
  lptB (EG339_24115): LPS export ABC transporter ATP-binding protein [K06861; EC 7.5.2.5]
  EG339_13785: FtsX-like permease family protein [K09811]
  EG339_03385: ATP-binding cassette domain-containing protein [K09812]
  EG339_06935: ABC transporter ATP-binding protein [K11085; EC 7.5.2.6]
  EG339_03220: ABC transporter ATP-binding protein [K18889]
  EG339_02210: ABC transporter ATP-binding protein [K18890]
  EG339_06255: peptidase domain-containing ABC transporter [K20344]
